One subsystem of KBase model GCF_000069025.1, a genome-scale metabolic model of Halobacterium salinarum R1: 9 reactions and 14 genes.
The model file names no subsystems; reactions are grouped by the subsystem or pathway that their identifiers have in BiGG, VMH, KEGG or MetaCyc, so a group may be only a fragment of its pathway.

1. Cadmium-translocating P-type ATPase, EC 3.6.3.3, 3.6.3.46, 3.A.3.-.-
   H2O [cytosol] + ATP [cytosol] + Cd2+ [cytosol] → ADP [cytosol] + Phosphate [cytosol] + H+ [cytosol] + Cd2+ [extracellular space]
   Genes: OE_RS08555 and OE_RS00630 and OE_RS02735

2. phosphate-transporting ATPase, EC 3.6.3.27, 3.A.1.7.-, 7.3.2.1
   H2O [cytosol] + ATP [cytosol] + Phosphate [extracellular space] ⇌ ADP [cytosol] + 2 Phosphate [cytosol] + H+ [cytosol]
   Genes: pstC [OE_RS09690] and OE_RS01765 and pstC [OE_RS01760] and pstA [OE_RS01755] and pstB [OE_RS09680] and pstA [OE_RS09685] and pstB [OE_RS01750]

3. zinc transport via ABC system, EC 3.A.1.15.-, 7.2.2.s
   H2O [cytosol] + ATP [cytosol] + Zn2+ [extracellular space] → ADP [cytosol] + Phosphate [cytosol] + Zn2+ [cytosol] + H+ [cytosol]
   Genes: OE_RS12510 and OE_RS12500 and OE_RS12505

4. K(+)-importing ATPase, EC 3.6.3.10, 3.6.3.12, 7.2.2.d
   H2O [cytosol] + ATP [cytosol] + K+ [extracellular space] → ADP [cytosol] + Phosphate [cytosol] + H+ [cytosol] + K+ [cytosol]
   Genes: kdpB [OE_RS12220] or kdpA [OE_RS12215] or kdpC [OE_RS12225]

5. sulfate-transporting ATPase, EC 3.6.3.25
   H2O [cytosol] + ATP [cytosol] + Sulfate [extracellular space] → ADP [cytosol] + Phosphate [cytosol] + Sulfate [cytosol] + H+ [cytosol]
   Genes: OE_RS09365

6. Hydrogen sulfide oxidation
   Sulfate + H+ → 2 O2 + H2S  (cytosol)

7. ATP phosphohydrolase (ferric-ion-transporting), EC 3.6.3.30, 7.2.2.e
   H2O [cytosol] + ATP [cytosol] + fe3 [extracellular space] → ADP [cytosol] + Phosphate [cytosol] + H+ [cytosol] + fe3 [cytosol]

8. Mercury (Hg+2) ABC transporter
   H2O [cytosol] + ATP [cytosol] + Hg2+ [cytosol] → ADP [cytosol] + Phosphate [cytosol] + H+ [cytosol] + Hg2+ [extracellular space]
   Genes: OE_RS08555 and OE_RS00630 and OE_RS02735

9. thiosulfate transport via ABC system, EC 3.6.3.25, 7.3.2.d
   H2O [cytosol] + ATP [cytosol] + H2S2O3 [extracellular space] → ADP [cytosol] + Phosphate [cytosol] + H+ [cytosol] + H2S2O3 [cytosol]
   Genes: OE_RS09365

Genes: OE_RS08555, OE_RS00630, OE_RS02735, pstC, OE_RS01765, pstA, pstB, OE_RS12510, OE_RS12500, OE_RS12505, kdpB, kdpA, kdpC, OE_RS09365

Subsystem: Inorganic Ion Transport and Metabolism